ZNF79: predicted functional interactions
Reactome functional interaction network. Organism: Homo sapiens.

- ZNF79 has a predicted functional interaction (classifier score) with MZF1 (0.88), SALL2 (0.89), SP5 (0.89), SP7 (0.89), VEZF1 (0.89), YY2 (0.89), ZBTB11 (0.89), ZBTB21 (0.88), ZBTB24 (0.96), ZBTB3 (0.89), ZBTB40 (0.89), ZBTB41 (0.89), ZBTB42 (0.89), ZBTB47 (0.89), ZBTB48 (0.89), ZFP2 (0.89), ZFP42 (0.88), ZKSCAN1 (0.89), ZKSCAN4 (0.90), ZNF10 (0.89), ZNF100 (0.91), ZNF101 (0.89), ZNF114 (0.89), ZNF14 (0.88), ZNF141 (0.89), ZNF142 (0.89), ZNF165 (0.89), ZNF169 (0.89), ZNF180 (0.89), ZNF215 (0.88), ZNF225 (0.89), ZNF232 (0.89), ZNF254 (0.89), ZNF263 (0.89), ZNF273 (0.89), ZNF275 (0.89), ZNF32 (0.89), ZNF337 (0.89), ZNF33B (0.89), ZNF34 (0.89), ZNF341 (0.89), ZNF358 (0.89), ZNF362 (0.89), ZNF382 (0.89), ZNF383 (0.88), ZNF394 (0.89), ZNF397 (0.88), ZNF408 (0.91), ZNF426 (0.89), ZNF430 (0.89), ZNF433 (0.91), ZNF44 (0.89), ZNF441 (0.89), ZNF442 (0.89), ZNF443 (0.91), ZNF446 (0.88), ZNF449 (0.91), ZNF460 (0.89), ZNF473 (0.89), ZNF479 (0.89), ZNF485 (0.89), ZNF486 (0.91), ZNF490 (0.89), ZNF491 (0.89), ZNF492 (0.89), ZNF497 (0.89), ZNF502 (0.89), ZNF506 (0.89), ZNF517 (0.89), ZNF519 (0.89), ZNF529 (0.89), ZNF554 (0.89), ZNF556 (0.89), ZNF558 (0.89), ZNF559 (0.89), ZNF561 (0.89), ZNF562 (0.89), ZNF563 (0.89), ZNF57 (0.89), ZNF575 (0.89), ZNF584 (0.88), ZNF596 (0.89), ZNF597 (0.89), ZNF619 (0.89), ZNF625 (0.89), ZNF626 (0.89), ZNF627 (0.91), ZNF649 (0.89), ZNF652 (0.89), ZNF653 (0.89), ZNF660 (0.89), ZNF664 (0.89), ZNF669 (0.89), ZNF670 (0.89), ZNF671 (0.88), ZNF676 (0.89), ZNF679 (0.89), ZNF680 (0.89), ZNF682 (0.89), ZNF683 (0.89), ZNF684 (0.89), ZNF692 (0.89), ZNF697 (0.89), ZNF700 (0.89), ZNF701 (0.89), ZNF707 (0.89), ZNF708 (0.89), ZNF709 (0.89), ZNF713 (0.91), ZNF714 (0.89), ZNF716 (0.89), ZNF718 (0.89), ZNF730 (0.89), ZNF732 (0.89), ZNF736 (0.89), ZNF737 (0.89), ZNF749 (0.89), ZNF766 (0.89), ZNF77 (0.89), ZNF771 (0.89), ZNF773 (0.89), ZNF778 (0.89), ZNF786 (0.90), ZNF791 (0.93), ZNF799 (0.89), ZNF800 (0.89), ZNF823 (0.89), ZNF829 (0.89), ZNF83 (0.89), ZNF837 (0.89), ZNF844 (0.91), ZNF883 (0.89), ZNF93 (0.88), ZNF98 (0.89), ZSCAN16 (0.89), ZSCAN20 (0.89), ZSCAN21 (0.88), ZSCAN22 (0.89), ZSCAN29 (0.88), ZSCAN4 (0.88), ZSCAN5A (0.88), ZSCAN9 (0.89).